EMBL GEMs Demequina aurantiaca NBRC 106265: Lipopolysaccharide Biosynthesis / Recycling
Organism: Demequina aurantiaca NBRC 106265
14 reactions and 2 genes.
The model file names no subsystems; reactions are grouped by the subsystem or pathway that their identifiers have in BiGG, VMH, KEGG or MetaCyc, so a group may be only a fragment of its pathway.

reaction | equation | compartment | EC | gene rule | PMID
3-deoxy -D-manno-octulosonic -acid 8-phosphate synthase | D-Arabinose 5-phosphate + H2O + Phosphoenolpyruvate -> 3-Deoxy-D-manno-octulosonate 8-phosphate + Phosphate | cytosol | 2.5.1.55 | - | -
3-deoxy-manno-octulosonate-8-phosphatase | H2O + 3-Deoxy-D-manno-octulosonate 8-phosphate -> 3-Deoxy-D-manno-2-octulosonate + Phosphate | cytosol | 3.1.3.45 | WP_061963298.1 | -
UDP-N-acetylglucosamine acyltransferase | (R)-3-Hydroxytetradecanoyl-[acyl-carrier protein] + UDP-N-acetyl-D-glucosamine <-> Acyl carrier protein + UDP-3-O-(3-hydroxytetradecanoyl)-N-acetylglucosamine | cytosol | 2.3.1.129 | - | -
UDP-3-O-acetylglucosamine deacetylase | H2O + UDP-3-O-(3-hydroxytetradecanoyl)-N-acetylglucosamine -> Acetate + UDP-3-O-(3-hydroxytetradecanoyl)-D-glucosamine | cytosol | 3.5.1.108 | - | -
UDP-3-O-(3-hydroxymyristoyl)glucosamine acyltransferase | (R)-3-Hydroxytetradecanoyl-[acyl-carrier protein] + UDP-3-O-(3-hydroxytetradecanoyl)-D-glucosamine -> Acyl carrier protein + H+ + UDP-2,3-bis(3-hydroxytetradecanoyl)glucosamine | cytosol | 2.3.1.191 | - | -
Lipid A disaccaride synthase | 2,3-Bis(3-hydroxytetradecanoyl)-beta-D-glucosaminyl 1-phosphate + UDP-2,3-bis(3-hydroxytetradecanoyl)glucosamine -> H+ + Lipid A Disaccharide + UDP | cytosol | 2.4.1.182 | - | -
Tetraacyldisaccharide 4'kinase | ATP + Lipid A Disaccharide -> ADP + H+ + 2,3,2'3'-Tetrakis(beta-hydroxymyristoyl)-D-glucosaminyl-1,6-beta-D-glucosamine 1,4'-bisphosphate | cytosol | 2.7.1.130 | - | -
3-deoxy-D-manno-octulosonic acid transferase | CMP-3-deoxy-D-manno-octulosonate + 2,3,2'3'-Tetrakis(beta-hydroxymyristoyl)-D-glucosaminyl-1,6-beta-D-glucosamine 1,4'-bisphosphate -> CMP + H+ + KDO-lipid IV(A) | cytosol | 2.4.99.12 | - | -
3-deoxy-D-manno-octulosonic acid transferase | CMP-3-deoxy-D-manno-octulosonate + KDO-lipid IV(A) -> CMP + H+ + KDO(2)-lipid IV(A) | cytosol | 2.4.99.13 | - | -
Endotoxin Synthesis (palmitoleoyl ACP) | Cis-hexadec-9-enoyl-[acyl-carrier protein] (n-C16:1) + KDO(2)-lipid IV(A) -> Acyl carrier protein + KDO(2)-lipid IV(A) with palmitoleoyl | cytosol | - | - | -
Endotoxin Synthesis (myristoyl transferase) | KDO(2)-lipid IV(A) with palmitoleoyl + Myristoyl-ACP (n-C14:0ACP) -> Acyl carrier protein + Cold adapted KDO(2)-lipid (A) | cytosol | - | - | -
Lipid (cold) A transport via ABC system (periplasm) | ATP [cytosol] + H2O [cytosol] + Cold adapted KDO(2)-lipid (A) [cytosol] -> ADP [cytosol] + H+ [cytosol] + Phosphate [cytosol] + Cold adapted KDO(2)-lipid (A) [periplasm] | several | - | WP_084626454.1 | -
Cold lipid A transport via vector (periplasm to extracellular) | Cold adapted KDO(2)-lipid (A) [periplasm] -> Cold adapted KDO(2)-lipid (A) [extracellular space] | several | - | - | -
UDP-sugar hydrolase | H2O + UDP-2,3-bis(3-hydroxytetradecanoyl)glucosamine -> 2 H+ + 2,3-Bis(3-hydroxytetradecanoyl)-beta-D-glucosaminyl 1-phosphate + UMP | cytosol | 3.6.1.54 | - | -